GSMUA_Achr9G15370_001 targets
Musa acuminata, PlantRegMap

Method: promoter scan with the factor's binding motif, no further support

Genes with the motif in their promoter (711):
GSMUA_Achr10G00900_001, GSMUA_Achr10G01020_001, GSMUA_Achr10G01670_001, GSMUA_Achr10G01680_001, GSMUA_Achr10G02310_001, GSMUA_Achr10G02790_001, GSMUA_Achr10G03100_001, GSMUA_Achr10G03520_001, GSMUA_Achr10G03540_001, GSMUA_Achr10G03620_001, GSMUA_Achr10G05650_001, GSMUA_Achr10G05880_001, GSMUA_Achr10G05890_001, GSMUA_Achr10G06060_001, GSMUA_Achr10G06110_001, GSMUA_Achr10G06770_001, GSMUA_Achr10G07690_001, GSMUA_Achr10G07760_001, GSMUA_Achr10G07770_001, GSMUA_Achr10G09720_001, GSMUA_Achr10G09900_001, GSMUA_Achr10G09910_001, GSMUA_Achr10G10810_001, GSMUA_Achr10G11030_001, GSMUA_Achr10G11850_001,
GSMUA_Achr10G14910_001, GSMUA_Achr10G15270_001, GSMUA_Achr10G16640_001, GSMUA_Achr10G17003_001, GSMUA_Achr10G18130_001, GSMUA_Achr10G19960_001, GSMUA_Achr10G20650_001, GSMUA_Achr10G20660_001, GSMUA_Achr10G20960_001, GSMUA_Achr10G21120_001, GSMUA_Achr10G21130_001, GSMUA_Achr10G21530_001, GSMUA_Achr10G22400_001, GSMUA_Achr10G22810_001, GSMUA_Achr10G23090_001, GSMUA_Achr10G23320_001, GSMUA_Achr10G24550_001, GSMUA_Achr10G26030_001, GSMUA_Achr10G26150_001, GSMUA_Achr10G26760_001, GSMUA_Achr10G26930_001, GSMUA_Achr10G27140_001, GSMUA_Achr10G27300_001, GSMUA_Achr10G27800_001, GSMUA_Achr10G28610_001,
GSMUA_Achr10G29390_001, GSMUA_Achr10G29420_001, GSMUA_Achr10G30000_001, GSMUA_Achr10G30030_001, GSMUA_Achr10G30370_001, GSMUA_Achr10G30630_001, GSMUA_Achr10G31340_001, GSMUA_Achr10G31430_001, GSMUA_Achr10G31440_001, GSMUA_Achr11G00210_001, GSMUA_Achr11G00400_001, GSMUA_Achr11G00660_001, GSMUA_Achr11G01220_001, GSMUA_Achr11G03010_001, GSMUA_Achr11G03450_001, GSMUA_Achr11G03720_001, GSMUA_Achr11G03730_001, GSMUA_Achr11G04160_001, GSMUA_Achr11G05110_001, GSMUA_Achr11G06280_001, GSMUA_Achr11G06870_001, GSMUA_Achr11G07100_001, GSMUA_Achr11G08010_001, GSMUA_Achr11G08510_001, GSMUA_Achr11G08750_001,
GSMUA_Achr11G08810_001, GSMUA_Achr11G08930_001, GSMUA_Achr11G09270_001, GSMUA_Achr11G10020_001, GSMUA_Achr11G10160_001, GSMUA_Achr11G10330_001, GSMUA_Achr11G10720_001, GSMUA_Achr11G10930_001, GSMUA_Achr11G11200_001, GSMUA_Achr11G11710_001, GSMUA_Achr11G11740_001, GSMUA_Achr11G12500_001, GSMUA_Achr11G12720_001, GSMUA_Achr11G13930_001, GSMUA_Achr11G14560_001, GSMUA_Achr11G14630_001, GSMUA_Achr11G14700_001, GSMUA_Achr11G15820_001, GSMUA_Achr11G15950_001, GSMUA_Achr11G16060_001, GSMUA_Achr11G17960_001, GSMUA_Achr11G18060_001, GSMUA_Achr11G18390_001, GSMUA_Achr11G19250_001, GSMUA_Achr11G21330_001,
GSMUA_Achr11G21470_001, GSMUA_Achr11G21860_001, GSMUA_Achr11G22050_001, GSMUA_Achr11G24030_001, GSMUA_Achr11G24150_001, GSMUA_Achr11G25190_001, GSMUA_Achr11G25240_001, GSMUA_Achr11G25280_001, GSMUA_Achr11G25790_001, GSMUA_Achr11G26090_001, GSMUA_Achr11G26460_001, GSMUA_Achr1G01920_001, GSMUA_Achr1G02480_001, GSMUA_Achr1G03270_001, GSMUA_Achr1G03910_001, GSMUA_Achr1G04440_001, GSMUA_Achr1G05490_001, GSMUA_Achr1G05720_001, GSMUA_Achr1G05730_001, GSMUA_Achr1G05820_001, GSMUA_Achr1G06560_001, GSMUA_Achr1G06660_001, GSMUA_Achr1G07510_001, GSMUA_Achr1G07620_001, GSMUA_Achr1G07770_001,
GSMUA_Achr1G07970_001, GSMUA_Achr1G09020_001, GSMUA_Achr1G09430_001, GSMUA_Achr1G10210_001, GSMUA_Achr1G10520_001, GSMUA_Achr1G10610_001, GSMUA_Achr1G11070_001, GSMUA_Achr1G11532_001, GSMUA_Achr1G11730_001, GSMUA_Achr1G11770_001, GSMUA_Achr1G12290_001, GSMUA_Achr1G12960_001, GSMUA_Achr1G13280_001, GSMUA_Achr1G13630_001, GSMUA_Achr1G13832_001, GSMUA_Achr1G14180_001, GSMUA_Achr1G15170_001, GSMUA_Achr1G15380_001, GSMUA_Achr1G15600_001, GSMUA_Achr1G15670_001, GSMUA_Achr1G16790_001, GSMUA_Achr1G17060_001, GSMUA_Achr1G17640_001, GSMUA_Achr1G18080_001, GSMUA_Achr1G18260_001,
GSMUA_Achr1G18900_001, GSMUA_Achr1G19050_001, GSMUA_Achr1G19430_001, GSMUA_Achr1G20280_001, GSMUA_Achr1G20480_001, GSMUA_Achr1G20490_001, GSMUA_Achr1G20520_001, GSMUA_Achr1G20600_001, GSMUA_Achr1G20750_001, GSMUA_Achr1G21150_001, GSMUA_Achr1G21630_001, GSMUA_Achr1G22230_001, GSMUA_Achr1G22760_001, GSMUA_Achr1G24500_001, GSMUA_Achr1G24710_001, GSMUA_Achr1G24740_001, GSMUA_Achr1G25620_001, GSMUA_Achr1G27940_001, GSMUA_Achr1G28160_001, GSMUA_Achr2G00020_001, GSMUA_Achr2G00590_001, GSMUA_Achr2G00740_001, GSMUA_Achr2G00780_001, GSMUA_Achr2G01100_001, GSMUA_Achr2G01140_001,
GSMUA_Achr2G01210_001, GSMUA_Achr2G01460_001, GSMUA_Achr2G01600_001, GSMUA_Achr2G02380_001, GSMUA_Achr2G03450_001, GSMUA_Achr2G04160_001, GSMUA_Achr2G04450_001, GSMUA_Achr2G04800_001, GSMUA_Achr2G05180_001, GSMUA_Achr2G05650_001, GSMUA_Achr2G06940_001, GSMUA_Achr2G07710_001, GSMUA_Achr2G08220_001, GSMUA_Achr2G10000_001, GSMUA_Achr2G10610_001, GSMUA_Achr2G11290_001, GSMUA_Achr2G11320_001, GSMUA_Achr2G11490_001, GSMUA_Achr2G11500_001, GSMUA_Achr2G11880_001, GSMUA_Achr2G12450_001, GSMUA_Achr2G12530_001, GSMUA_Achr2G12930_001, GSMUA_Achr2G13210_001, GSMUA_Achr2G13240_001,
GSMUA_Achr2G14220_001, GSMUA_Achr2G14230_001, GSMUA_Achr2G14570_001, GSMUA_Achr2G14580_001, GSMUA_Achr2G14870_001, GSMUA_Achr2G15430_001, GSMUA_Achr2G15470_001, GSMUA_Achr2G15830_001, GSMUA_Achr2G16250_001, GSMUA_Achr2G16660_001, GSMUA_Achr2G18210_001, GSMUA_Achr2G18220_001, GSMUA_Achr2G18230_001, GSMUA_Achr2G18860_001, GSMUA_Achr2G18870_001, GSMUA_Achr2G19040_001, GSMUA_Achr2G20080_001, GSMUA_Achr2G20180_001, GSMUA_Achr2G20410_001, GSMUA_Achr2G22700_001, GSMUA_Achr2G22740_001, GSMUA_Achr2G22880_001, GSMUA_Achr3G00380_001, GSMUA_Achr3G00420_001, GSMUA_Achr3G00530_001,
GSMUA_Achr3G00750_001, GSMUA_Achr3G01840_001, GSMUA_Achr3G02380_001, GSMUA_Achr3G02940_001, GSMUA_Achr3G04000_001, GSMUA_Achr3G04010_001, GSMUA_Achr3G04360_001, GSMUA_Achr3G04370_001, GSMUA_Achr3G04620_001, GSMUA_Achr3G05290_001, GSMUA_Achr3G05340_001, GSMUA_Achr3G05540_001, GSMUA_Achr3G05700_001, GSMUA_Achr3G06330_001, GSMUA_Achr3G06360_001, GSMUA_Achr3G07600_001, GSMUA_Achr3G08790_001, GSMUA_Achr3G08970_001, GSMUA_Achr3G10030_001, GSMUA_Achr3G10120_001, GSMUA_Achr3G10490_001, GSMUA_Achr3G10780_001, GSMUA_Achr3G10970_001, GSMUA_Achr3G11370_001, GSMUA_Achr3G11940_001,
GSMUA_Achr3G12080_001, GSMUA_Achr3G12420_001, GSMUA_Achr3G12540_001, GSMUA_Achr3G12880_001, GSMUA_Achr3G12980_001, GSMUA_Achr3G13040_001, GSMUA_Achr3G13560_001, GSMUA_Achr3G14370_001, GSMUA_Achr3G14420_001, GSMUA_Achr3G15480_001, GSMUA_Achr3G15640_001, GSMUA_Achr3G16050_001, GSMUA_Achr3G16210_001, GSMUA_Achr3G16340_001, GSMUA_Achr3G16610_001, GSMUA_Achr3G18150_001, GSMUA_Achr3G19220_001, GSMUA_Achr3G19270_001, GSMUA_Achr3G19610_001, GSMUA_Achr3G20570_001, GSMUA_Achr3G21090_001, GSMUA_Achr3G21220_001, GSMUA_Achr3G21510_001, GSMUA_Achr3G21980_001, GSMUA_Achr3G22480_001,
GSMUA_Achr3G22700_001, GSMUA_Achr3G23200_001, GSMUA_Achr3G23410_001, GSMUA_Achr3G23960_001, GSMUA_Achr3G24040_001, GSMUA_Achr3G25550_001, GSMUA_Achr3G27190_001, GSMUA_Achr3G27390_001, GSMUA_Achr3G27620_001, GSMUA_Achr3G27630_001, GSMUA_Achr3G28100_001, GSMUA_Achr3G28320_001, GSMUA_Achr3G28560_001, GSMUA_Achr3G28750_001, GSMUA_Achr3G29020_001, GSMUA_Achr3G29320_001, GSMUA_Achr3G29650_001, GSMUA_Achr3G29660_001, GSMUA_Achr3G29730_001, GSMUA_Achr3G29890_001, GSMUA_Achr3G30580_001, GSMUA_Achr3G31250_001, GSMUA_Achr3G31860_001, GSMUA_Achr3G32020_001, GSMUA_Achr3G32070_001,
GSMUA_Achr3G32300_001, GSMUA_Achr3G32500_001, GSMUA_Achr4G00720_001, GSMUA_Achr4G01190_001, GSMUA_Achr4G01380_001, GSMUA_Achr4G01850_001, GSMUA_Achr4G01860_001, GSMUA_Achr4G01970_001, GSMUA_Achr4G01990_001, GSMUA_Achr4G03380_001, GSMUA_Achr4G03410_001, GSMUA_Achr4G03770_001, GSMUA_Achr4G04600_001, GSMUA_Achr4G04950_001, GSMUA_Achr4G05280_001, GSMUA_Achr4G05700_001, GSMUA_Achr4G05930_001, GSMUA_Achr4G06490_001, GSMUA_Achr4G08000_001, GSMUA_Achr4G09270_001, GSMUA_Achr4G09410_001, GSMUA_Achr4G09690_001, GSMUA_Achr4G09900_001, GSMUA_Achr4G10140_001, GSMUA_Achr4G10410_001,
GSMUA_Achr4G10420_001, GSMUA_Achr4G10770_001, GSMUA_Achr4G10850_001, GSMUA_Achr4G11360_001, GSMUA_Achr4G11390_001, GSMUA_Achr4G11570_001, GSMUA_Achr4G11580_001, GSMUA_Achr4G11750_001, GSMUA_Achr4G11940_001, GSMUA_Achr4G13560_001, GSMUA_Achr4G14150_001, GSMUA_Achr4G14300_001, GSMUA_Achr4G15560_001, GSMUA_Achr4G15920_001, GSMUA_Achr4G16270_001, GSMUA_Achr4G17320_001, GSMUA_Achr4G18780_001, GSMUA_Achr4G18860_001, GSMUA_Achr4G19320_001, GSMUA_Achr4G19760_001, GSMUA_Achr4G20110_001, GSMUA_Achr4G21570_001, GSMUA_Achr4G22000_001, GSMUA_Achr4G22030_001, GSMUA_Achr4G22370_001,
GSMUA_Achr4G22790_001, GSMUA_Achr4G22900_001, GSMUA_Achr4G23680_001, GSMUA_Achr4G23830_001, GSMUA_Achr4G23850_001, GSMUA_Achr4G24340_001, GSMUA_Achr4G24390_001, GSMUA_Achr4G24780_001, GSMUA_Achr4G24900_001, GSMUA_Achr4G24990_001, GSMUA_Achr4G25213_001, GSMUA_Achr4G25280_001, GSMUA_Achr4G25350_001, GSMUA_Achr4G26480_001, GSMUA_Achr4G26580_001, GSMUA_Achr4G26640_001, GSMUA_Achr4G26940_001, GSMUA_Achr4G28340_001, GSMUA_Achr4G28740_001, GSMUA_Achr4G29100_001, GSMUA_Achr4G29560_001, GSMUA_Achr4G29890_001, GSMUA_Achr4G30550_001, GSMUA_Achr4G30640_001, GSMUA_Achr4G31390_001,
GSMUA_Achr4G31450_001, GSMUA_Achr4G32700_001, GSMUA_Achr4G33080_001, GSMUA_Achr4G33090_001, GSMUA_Achr5G00460_001, GSMUA_Achr5G00740_001, GSMUA_Achr5G00800_001, GSMUA_Achr5G01240_001, GSMUA_Achr5G02640_001, GSMUA_Achr5G02840_001, GSMUA_Achr5G03320_001, GSMUA_Achr5G03940_001, GSMUA_Achr5G04160_001, GSMUA_Achr5G05590_001, GSMUA_Achr5G06620_001, GSMUA_Achr5G07680_001, GSMUA_Achr5G08560_001, GSMUA_Achr5G08770_001, GSMUA_Achr5G08900_001, GSMUA_Achr5G09390_001, GSMUA_Achr5G10580_001, GSMUA_Achr5G11570_001, GSMUA_Achr5G12080_001, GSMUA_Achr5G12390_001, GSMUA_Achr5G12400_001,
GSMUA_Achr5G13140_001, GSMUA_Achr5G13200_001, GSMUA_Achr5G13400_001, GSMUA_Achr5G13520_001, GSMUA_Achr5G13610_001, GSMUA_Achr5G14490_001, GSMUA_Achr5G15100_001, GSMUA_Achr5G16360_001, GSMUA_Achr5G16610_001, GSMUA_Achr5G17190_001, GSMUA_Achr5G17400_001, GSMUA_Achr5G18300_001, GSMUA_Achr5G18570_001, GSMUA_Achr5G18690_001, GSMUA_Achr5G20520_001, GSMUA_Achr5G21650_001, GSMUA_Achr5G21820_001, GSMUA_Achr5G22360_001, GSMUA_Achr5G23930_001, GSMUA_Achr5G24780_001, GSMUA_Achr5G24810_001, GSMUA_Achr5G24830_001, GSMUA_Achr5G25680_001, GSMUA_Achr5G26140_001, GSMUA_Achr5G26440_001,
GSMUA_Achr5G26450_001, GSMUA_Achr5G26580_001, GSMUA_Achr5G27100_001, GSMUA_Achr5G27120_001, GSMUA_Achr5G27210_001, GSMUA_Achr5G27910_001, GSMUA_Achr5G28060_001, GSMUA_Achr5G28980_001, GSMUA_Achr6G00960_001, GSMUA_Achr6G02390_001, GSMUA_Achr6G02940_001, GSMUA_Achr6G03030_001, GSMUA_Achr6G03490_001, GSMUA_Achr6G04720_001, GSMUA_Achr6G05400_001, GSMUA_Achr6G07110_001, GSMUA_Achr6G07650_001, GSMUA_Achr6G08700_001, GSMUA_Achr6G09030_001, GSMUA_Achr6G09700_001, GSMUA_Achr6G10470_001, GSMUA_Achr6G10690_001, GSMUA_Achr6G10710_001, GSMUA_Achr6G10850_001, GSMUA_Achr6G12690_001,
GSMUA_Achr6G13820_001, GSMUA_Achr6G13990_001, GSMUA_Achr6G14150_001, GSMUA_Achr6G14170_001, GSMUA_Achr6G14810_001, GSMUA_Achr6G14900_001, GSMUA_Achr6G15440_001, GSMUA_Achr6G15910_001, GSMUA_Achr6G15940_001, GSMUA_Achr6G17760_001, GSMUA_Achr6G17920_001, GSMUA_Achr6G18950_001, GSMUA_Achr6G19010_001, GSMUA_Achr6G19150_001, GSMUA_Achr6G19510_001, GSMUA_Achr6G21200_001, GSMUA_Achr6G21940_001, GSMUA_Achr6G21970_001, GSMUA_Achr6G22230_001, GSMUA_Achr6G23510_001, GSMUA_Achr6G23740_001, GSMUA_Achr6G24290_001, GSMUA_Achr6G24580_001, GSMUA_Achr6G24810_001, GSMUA_Achr6G25360_001,
GSMUA_Achr6G26300_001, GSMUA_Achr6G26890_001, GSMUA_Achr6G27150_001, GSMUA_Achr6G27560_001, GSMUA_Achr6G28370_001, GSMUA_Achr6G29082_001, GSMUA_Achr6G29490_001, GSMUA_Achr6G29960_001, GSMUA_Achr6G31070_001, GSMUA_Achr6G31100_001, GSMUA_Achr6G31860_001, GSMUA_Achr6G33450_001, GSMUA_Achr6G33460_001, GSMUA_Achr6G33840_001, GSMUA_Achr6G33860_001, GSMUA_Achr6G34000_001, GSMUA_Achr6G34210_001, GSMUA_Achr6G34290_001, GSMUA_Achr6G34700_001, GSMUA_Achr6G34740_001, GSMUA_Achr6G34810_001, GSMUA_Achr6G35370_001, GSMUA_Achr6G35600_001, GSMUA_Achr6G36050_001, GSMUA_Achr6G36250_001,
GSMUA_Achr6G36350_001, GSMUA_Achr7G00420_001, GSMUA_Achr7G00770_001, GSMUA_Achr7G01280_001, GSMUA_Achr7G01430_001, GSMUA_Achr7G01780_001, GSMUA_Achr7G02320_001, GSMUA_Achr7G02560_001, GSMUA_Achr7G03050_001, GSMUA_Achr7G03070_001, GSMUA_Achr7G04060_001, GSMUA_Achr7G04380_001, GSMUA_Achr7G04460_001, GSMUA_Achr7G05240_001, GSMUA_Achr7G05510_001, GSMUA_Achr7G06290_001, GSMUA_Achr7G06360_001, GSMUA_Achr7G07940_001, GSMUA_Achr7G08120_001, GSMUA_Achr7G08220_001, GSMUA_Achr7G08230_001, GSMUA_Achr7G08370_001, GSMUA_Achr7G09380_001, GSMUA_Achr7G10530_001, GSMUA_Achr7G10750_001,
GSMUA_Achr7G10850_001, GSMUA_Achr7G12680_001, GSMUA_Achr7G14910_001, GSMUA_Achr7G15160_001, GSMUA_Achr7G15400_001, GSMUA_Achr7G15480_001, GSMUA_Achr7G15870_001, GSMUA_Achr7G18060_001, GSMUA_Achr7G18430_001, GSMUA_Achr7G18580_001, GSMUA_Achr7G19380_001, GSMUA_Achr7G20090_001, GSMUA_Achr7G20370_001, GSMUA_Achr7G21650_001, GSMUA_Achr7G22400_001, GSMUA_Achr7G22780_001, GSMUA_Achr7G24160_001, GSMUA_Achr7G24450_001, GSMUA_Achr7G24540_001, GSMUA_Achr7G25070_001, GSMUA_Achr7G25290_001, GSMUA_Achr7G25700_001, GSMUA_Achr8G00660_001, GSMUA_Achr8G01440_001, GSMUA_Achr8G01520_001,
GSMUA_Achr8G02360_001, GSMUA_Achr8G02520_001, GSMUA_Achr8G03690_001, GSMUA_Achr8G04980_001, GSMUA_Achr8G06010_001, GSMUA_Achr8G06220_001, GSMUA_Achr8G06800_001, GSMUA_Achr8G07620_001, GSMUA_Achr8G09060_001, GSMUA_Achr8G09560_001, GSMUA_Achr8G09720_001, GSMUA_Achr8G09850_001, GSMUA_Achr8G10000_001, GSMUA_Achr8G10440_001, GSMUA_Achr8G10790_001, GSMUA_Achr8G10810_001, GSMUA_Achr8G11320_001, GSMUA_Achr8G11650_001, GSMUA_Achr8G12020_001, GSMUA_Achr8G12460_001, GSMUA_Achr8G13030_001, GSMUA_Achr8G13790_001, GSMUA_Achr8G14820_001, GSMUA_Achr8G15010_001, GSMUA_Achr8G15490_001,
GSMUA_Achr8G16030_001, GSMUA_Achr8G16670_001, GSMUA_Achr8G16770_001, GSMUA_Achr8G16810_001, GSMUA_Achr8G17700_001, GSMUA_Achr8G18300_001, GSMUA_Achr8G18310_001, GSMUA_Achr8G18510_001, GSMUA_Achr8G19110_001, GSMUA_Achr8G19130_001, GSMUA_Achr8G19990_001, GSMUA_Achr8G20730_001, GSMUA_Achr8G20830_001, GSMUA_Achr8G20840_001, GSMUA_Achr8G21620_001, GSMUA_Achr8G21670_001, GSMUA_Achr8G22170_001, GSMUA_Achr8G23170_001, GSMUA_Achr8G23380_001, GSMUA_Achr8G23520_001, GSMUA_Achr8G23640_001, GSMUA_Achr8G23720_001, GSMUA_Achr8G23770_001, GSMUA_Achr8G24220_001, GSMUA_Achr8G25280_001,
GSMUA_Achr8G26920_001, GSMUA_Achr8G27050_001, GSMUA_Achr8G27340_001, GSMUA_Achr8G27460_001, GSMUA_Achr8G29290_001, GSMUA_Achr8G29840_001, GSMUA_Achr8G29920_001, GSMUA_Achr8G32230_001, GSMUA_Achr8G32250_001, GSMUA_Achr8G32380_001, GSMUA_Achr8G33430_001, GSMUA_Achr8G34180_001, GSMUA_Achr9G00570_001, GSMUA_Achr9G00910_001, GSMUA_Achr9G01920_001, GSMUA_Achr9G01930_001, GSMUA_Achr9G02170_001, GSMUA_Achr9G03540_001, GSMUA_Achr9G03870_001, GSMUA_Achr9G05050_001, GSMUA_Achr9G05080_001, GSMUA_Achr9G05440_001, GSMUA_Achr9G06260_001, GSMUA_Achr9G07350_001, GSMUA_Achr9G08000_001,
GSMUA_Achr9G09510_001, GSMUA_Achr9G11210_001, GSMUA_Achr9G11270_001, GSMUA_Achr9G11470_001, GSMUA_Achr9G12210_001, GSMUA_Achr9G12680_001, GSMUA_Achr9G13303_001, GSMUA_Achr9G13310_001, GSMUA_Achr9G14070_001, GSMUA_Achr9G14080_001, GSMUA_Achr9G14180_001, GSMUA_Achr9G17630_001, GSMUA_Achr9G17940_001, GSMUA_Achr9G18140_001, GSMUA_Achr9G18510_001, GSMUA_Achr9G18870_001, GSMUA_Achr9G19310_001, GSMUA_Achr9G19400_001, GSMUA_Achr9G19920_001, GSMUA_Achr9G20400_001, GSMUA_Achr9G21660_001, GSMUA_Achr9G21662_001, GSMUA_Achr9G22080_001, GSMUA_Achr9G22320_001, GSMUA_Achr9G22700_001,
GSMUA_Achr9G23030_001, GSMUA_Achr9G23080_001, GSMUA_Achr9G23240_001, GSMUA_Achr9G23930_001, GSMUA_Achr9G23950_001, GSMUA_Achr9G25122_001, GSMUA_Achr9G25910_001, GSMUA_Achr9G27260_001, GSMUA_Achr9G27620_001, GSMUA_Achr9G27800_001, GSMUA_Achr9G28940_001, GSMUA_Achr9G29440_001, GSMUA_AchrUn_randomG00490_001, GSMUA_AchrUn_randomG01850_001, GSMUA_AchrUn_randomG02380_001, GSMUA_AchrUn_randomG02640_001, GSMUA_AchrUn_randomG02690_001, GSMUA_AchrUn_randomG02910_001, GSMUA_AchrUn_randomG04960_001, GSMUA_AchrUn_randomG06750_001, GSMUA_AchrUn_randomG07010_001, GSMUA_AchrUn_randomG08380_001, GSMUA_AchrUn_randomG09430_001, GSMUA_AchrUn_randomG09490_001, GSMUA_AchrUn_randomG09590_001,
GSMUA_AchrUn_randomG09660_001, GSMUA_AchrUn_randomG09840_001, GSMUA_AchrUn_randomG10010_001, GSMUA_AchrUn_randomG10300_001, GSMUA_AchrUn_randomG10320_001, GSMUA_AchrUn_randomG11020_001, GSMUA_AchrUn_randomG11210_001, GSMUA_AchrUn_randomG11710_001, GSMUA_AchrUn_randomG11830_001, GSMUA_AchrUn_randomG12050_001, GSMUA_AchrUn_randomG12760_001, GSMUA_AchrUn_randomG13180_001, GSMUA_AchrUn_randomG13230_001, GSMUA_AchrUn_randomG13370_001, GSMUA_AchrUn_randomG13500_001, GSMUA_AchrUn_randomG14130_001, GSMUA_AchrUn_randomG14170_001, GSMUA_AchrUn_randomG15100_001, GSMUA_AchrUn_randomG15180_001, GSMUA_AchrUn_randomG15640_001, GSMUA_AchrUn_randomG16200_001, GSMUA_AchrUn_randomG16590_001, GSMUA_AchrUn_randomG16750_001, GSMUA_AchrUn_randomG16840_001, GSMUA_AchrUn_randomG17850_001,
GSMUA_AchrUn_randomG18550_001, GSMUA_AchrUn_randomG18830_001, GSMUA_AchrUn_randomG19030_001, GSMUA_AchrUn_randomG19850_001, GSMUA_AchrUn_randomG21610_001, GSMUA_AchrUn_randomG23380_001, GSMUA_AchrUn_randomG24050_001, GSMUA_AchrUn_randomG25240_001, GSMUA_AchrUn_randomG26210_001, GSMUA_AchrUn_randomG26860_001, GSMUA_AchrUn_randomG28530_001
